Xylan degradation in Sphingomonas psychrotolerans

Class: Glycan degradation. Proteins placed by automatic annotation (unreviewed entries).

Other members. Genes: CVN68_00220 (A0A2K8MKC8)
